MapMan bin: Cell cycle organisation > DNA replication > maturation > ribonuclease H2 complex > subunit B
Species: Glycine max
Database: MapMan bin assignment (PLAZA 5.0)
Identifier: 13.2.4.1.2
Parent bin: Cell cycle organisation > DNA replication > maturation > ribonuclease H2 complex

Genes assigned to this bin (2):
- LOC100305835 (ribonuclease H2-B superfamily protein)
- LOC100792495 (ribonuclease H2 subunit B)
